Glycine, serine and threonine metabolism in Clostridium fungisolvens
Subsystem of Clostridium_fungisolvens_TW1 (FreilichLab/Supplementary_methanogenesis), a genome-scale metabolic model of Clostridium fungisolvens. It holds 24 reactions and 38 genes.
The model file names no subsystems; reactions are grouped by the subsystem or pathway that their identifiers have in BiGG, VMH, KEGG or MetaCyc, so a group may be only a fragment of its pathway.

1. ATP:(R)-glycerate 3-phosphotransferase, EC 2.7.1.31
   Glycerate + ATP <-> 3-Phosphoglycerate + ADP  (cytosol_0)
   Genes: fig_6666666_901739_peg_2348 or fig_6666666_901739_peg_2658

2. 3-Phospho-D-glycerate:NAD+ 2-oxidoreductase, EC 1.1.1.95
   NAD + 3-Phosphoglycerate <-> NADH + 3-Phosphonooxypyruvate + H+  (cytosol_0)
   Genes: fig_6666666_901739_peg_883 or fig_6666666_901739_peg_4628 or fig_6666666_901739_peg_4528

3. Sarcosine:oxygen oxidoreductase (demethylating), EC 1.5.3.1
   O2 + Sarcosine + H2O -> Glycine + Formaldehyde + H2O2  (cytosol_0)
   Genes: fig_6666666_901739_peg_3643

4. 5,10-Methylenetetrahydrofolate:glycine hydroxymethyltransferase, EC 2.1.2.1
   Glycine + 5-10-Methylenetetrahydrofolate + H2O <-> Tetrahydrofolate + L-Serine  (cytosol_0)
   Genes: fig_6666666_901739_peg_2948

5. L serine hydro lyase adding hydrogen sulfide L cysteine forming, EC 4.2.1.22
   L-Serine + H2S <-> L-Cysteine + H2O  (cytosol_0)
   Genes: fig_6666666_901739_peg_4563

6. L serine hydro lyase adding 1 C indol 3 ylglycerol 3 phosphate L tryptophan and glyceraldehyde 3 phosphate forming, EC 4.2.1.20
   Indoleglycerol phosphate + L-Serine -> Glyceraldehyde3-phosphate + L-Tryptophan + H2O  (cytosol_0)
   Genes: fig_6666666_901739_peg_1064 or fig_6666666_901739_peg_1154 or fig_6666666_901739_peg_1155 or fig_6666666_901739_peg_1007

7. L-serine ammonia-lyase, EC 4.2.1.13, 4.3.1.17, 4.3.1.19
   L-Serine -> NH3 + Pyruvate  (cytosol_0)
   Genes: fig_6666666_901739_peg_390 and fig_6666666_901739_peg_389

8. L-Serine:pyruvate aminotransferase, EC 2.6.1.51
   L-Serine + Pyruvate <-> Hydroxypyruvate + L-Alanine  (cytosol_0)
   Genes: fig_6666666_901739_peg_4527

9. D Glycerate NAD plus 2 oxidoreductase, EC 1.1.1.26, 1.1.1.29, 1.1.1.81
   NAD + Glycerate <-> Hydroxypyruvate + NADH + H+  (cytosol_0)
   Genes: fig_6666666_901739_peg_4319

10. D-Glycerate:NADP+ 2-oxidoreductase, EC 1.1.1.79, 1.1.1.81
   Glycerate + NADP <-> Hydroxypyruvate + H+ + NADPH  (cytosol_0)
   Genes: fig_6666666_901739_peg_4319

11. S aminomethyldihydrolipoylprotein 6S tetrahydrofolate aminomethyltransferase ammonia forming, EC 2.1.2.10
   Tetrahydrofolate + S-Aminomethyldihydrolipoylprotein -> NH3 + Dihydrolipolprotein + 5-10-Methylenetetrahydrofolate  (cytosol_0)
   Genes: fig_6666666_901739_peg_1309

12. L-Arginine:glycine amidinotransferase, EC 2.1.4.1
   Glycine + L-Arginine <-> Ornithine + Glycocyamine  (cytosol_0)
   Genes: fig_6666666_901739_peg_1676 or fig_6666666_901739_peg_2127 or fig_6666666_901739_peg_1720

13. L threonine acetaldehyde lyase glycine forming, EC 4.1.2.5
   L-Threonine <-> Glycine + Acetaldehyde  (cytosol_0)
   Genes: fig_6666666_901739_peg_4302

14. L-Homoserine:NAD+ oxidoreductase, EC 1.1.1.3
   NAD + L-Homoserine <-> NADH + H+ + L-Aspartate4-semialdehyde  (cytosol_0)
   Genes: fig_6666666_901739_peg_4573 or fig_6666666_901739_peg_4257 or fig_6666666_901739_peg_856

15. L-Homoserine:NADP+ oxidoreductase, EC 1.1.1.3
   NADP + L-Homoserine <-> H+ + L-Aspartate4-semialdehyde + NADPH  (cytosol_0)
   Genes: fig_6666666_901739_peg_4573 or fig_6666666_901739_peg_4257 or fig_6666666_901739_peg_856

16. choline dehydrogenase, EC 1.1.1.1
   NAD + Choline <-> NADH + H+ + Betaine aldehyde  (cytosol_0)
   Genes: fig_6666666_901739_peg_2539 or fig_6666666_901739_peg_1227 or fig_6666666_901739_peg_3006

17. rxn12191, EC 1.1.1.-, 1.1.1.1
   Choline + NADP <-> H+ + NADPH + Betaine aldehyde  (cytosol_0)
   Genes: fig_6666666_901739_peg_2539 or fig_6666666_901739_peg_1227 or fig_6666666_901739_peg_3006

18. ATP:L-aspartate 4-phosphotransferase, EC 2.7.2.4
   L-Aspartate + H+ + ATP <-> 4-Phospho-L-aspartate + ADP  (cytosol_0)
   Genes: fig_6666666_901739_peg_4574 or fig_6666666_901739_peg_3015 or fig_6666666_901739_peg_2004

19. L-Aspartate-4-semialdehyde:NADP+ oxidoreductase (phosphorylating), EC 1.2.1.11
   4-Phospho-L-aspartate + NADPH -> Phosphate + NADP + L-Aspartate4-semialdehyde  (cytosol_0)
   Genes: fig_6666666_901739_peg_2918 or fig_6666666_901739_peg_3512

20. O phospho L serine phosphohydrolase, EC 3.1.3.3
   phosphoserine + H2O -> Phosphate + H+ + L-Serine  (cytosol_0)
   Genes: fig_6666666_901739_peg_2364 or fig_6666666_901739_peg_1269

21. ATP:L-homoserine O-phosphotransferase, EC 2.7.1.39
   ATP + L-Homoserine <-> O-Phospho-L-homoserine + ADP  (cytosol_0)
   Genes: fig_6666666_901739_peg_4575

22. O phospho L homoserine phosphate lyase adding waterL threonine forming, EC 4.2.3.1, 4.2.99.2
   O-Phospho-L-homoserine + H2O -> Phosphate + L-Threonine + H+  (cytosol_0)
   Genes: fig_6666666_901739_peg_4576

23. L threonine ammonia lyase 2 oxobutanoate forming, EC 4.3.1.19
   L-Threonine -> NH3 + 2-Oxobutyrate  (cytosol_0)
   Genes: fig_6666666_901739_peg_153

24. L cystathionine cysteine lyase deaminating 2 oxobutanoate forming, EC 4.4.1.1
   H2O + Cystathionine -> NH3 + L-Cysteine + 2-Oxobutyrate  (cytosol_0)
   Genes: fig_6666666_901739_peg_4564

Genes: fig_6666666_901739_peg_2348, fig_6666666_901739_peg_2658, fig_6666666_901739_peg_3643, fig_6666666_901739_peg_4563, fig_6666666_901739_peg_153, fig_6666666_901739_peg_4573, fig_6666666_901739_peg_4257, fig_6666666_901739_peg_856, fig_6666666_901739_peg_2948, fig_6666666_901739_peg_1676, fig_6666666_901739_peg_2127, fig_6666666_901739_peg_1720, fig_6666666_901739_peg_4319, fig_6666666_901739_peg_1064, fig_6666666_901739_peg_1154, fig_6666666_901739_peg_1155, fig_6666666_901739_peg_1007, fig_6666666_901739_peg_2539, fig_6666666_901739_peg_1227, fig_6666666_901739_peg_3006, fig_6666666_901739_peg_2918, fig_6666666_901739_peg_3512, fig_6666666_901739_peg_390, fig_6666666_901739_peg_389, fig_6666666_901739_peg_4527, fig_6666666_901739_peg_4574, fig_6666666_901739_peg_3015, fig_6666666_901739_peg_2004, fig_6666666_901739_peg_2364, fig_6666666_901739_peg_1269, fig_6666666_901739_peg_4576, fig_6666666_901739_peg_4575, fig_6666666_901739_peg_4564, fig_6666666_901739_peg_4302, fig_6666666_901739_peg_883, fig_6666666_901739_peg_4628, fig_6666666_901739_peg_4528, fig_6666666_901739_peg_1309